EMBL GEMs Prevotella marshii DSM 16973 JCM 13450: Lipopolysaccharide Biosynthesis / Recycling
Organism: Prevotella marshii DSM 16973 JCM 13450
21 reactions and 16 genes.
The model file names no subsystems; reactions are grouped by the subsystem or pathway that their identifiers have in BiGG, VMH, KEGG or MetaCyc, so a group may be only a fragment of its pathway.

reaction | equation | compartment | EC | gene rule | PMID
KDOPS: 3-deoxy -D-manno-octulosonic -acid 8-phosphate synthase | D-Arabinose 5-phosphate + H2O + Phosphoenolpyruvate => 3-Deoxy-D-manno-octulosonate 8-phosphate + Phosphate | cytosol | 2.5.1.55 | WP_006947883.1 | -
KDOPP: 3-deoxy-manno-octulosonate-8-phosphatase | H2O + 3-Deoxy-D-manno-octulosonate 8-phosphate => 3-Deoxy-D-manno-2-octulosonate + Phosphate | cytosol | 3.1.3.45 | WP_006948762.1 | -
KDOCT2: 3-deoxy-manno-octulosonate cytidylyltransferase | CTP + 3-Deoxy-D-manno-2-octulosonate => CMP-3-deoxy-D-manno-octulosonate + Diphosphate | cytosol | 2.7.7.38 | WP_006948451.1 | -
MOAT: 3-deoxy-D-manno-octulosonic acid transferase | CMP-3-deoxy-D-manno-octulosonate + 2,3,2'3'-Tetrakis(beta-hydroxymyristoyl)-D-glucosaminyl-1,6-beta-D-glucosamine 1,4'-bisphosphate => CMP + H+ + KDO-lipid IV(A) | cytosol | 2.4.99.12 | WP_006949836.1 | -
MOAT2: 3-deoxy-D-manno-octulosonic acid transferase | CMP-3-deoxy-D-manno-octulosonate + KDO-lipid IV(A) => CMP + H+ + KDO(2)-lipid IV(A) | cytosol | 2.4.99.13 | WP_006949836.1 | -
EDTXS1: Endotoxin Synthesis (lauroyl transferase) | Dodecanoyl-ACP (n-C12:0ACP) + KDO(2)-lipid IV(A) => Acyl carrier protein + KDO(2)-lipid IV(A) with laurate | cytosol | 2.3.1.241 | WP_024990798.1 | -
UAGAAT: UDP-N-acetylglucosamine acyltransferase | (R)-3-Hydroxytetradecanoyl-[acyl-carrier protein] + UDP-N-acetyl-D-glucosamine <=> Acyl carrier protein + UDP-3-O-(3-hydroxytetradecanoyl)-N-acetylglucosamine | cytosol | 2.3.1.129 | WP_006948917.1 or WP_024990879.1 or (WP_006947693.1 and WP_006948917.1) | -
UHGADA: UDP-3-O-acetylglucosamine deacetylase | H2O + UDP-3-O-(3-hydroxytetradecanoyl)-N-acetylglucosamine => Acetate + UDP-3-O-(3-hydroxytetradecanoyl)-D-glucosamine | cytosol | 3.5.1.108 | WP_024990964.1 | -
U23GAAT: UDP-3-O-(3-hydroxymyristoyl)glucosamine acyltransferase | (R)-3-Hydroxytetradecanoyl-[acyl-carrier protein] + UDP-3-O-(3-hydroxytetradecanoyl)-D-glucosamine => Acyl carrier protein + H+ + UDP-2,3-bis(3-hydroxytetradecanoyl)glucosamine | cytosol | 2.3.1.191 | WP_006948919.1 | -
LPADSS: Lipid A disaccaride synthase | 2,3-Bis(3-hydroxytetradecanoyl)-beta-D-glucosaminyl 1-phosphate + UDP-2,3-bis(3-hydroxytetradecanoyl)glucosamine => H+ + Lipid A Disaccharide + UDP | cytosol | 2.4.1.182 | WP_006948895.1 | -
TDSK: Tetraacyldisaccharide 4'kinase | ATP + Lipid A Disaccharide => ADP + H+ + 2,3,2'3'-Tetrakis(beta-hydroxymyristoyl)-D-glucosaminyl-1,6-beta-D-glucosamine 1,4'-bisphosphate | cytosol | 2.7.1.130 | - | -
USHD: UDP-sugar hydrolase | H2O + UDP-2,3-bis(3-hydroxytetradecanoyl)glucosamine => 2 H+ + 2,3-Bis(3-hydroxytetradecanoyl)-beta-D-glucosaminyl 1-phosphate + UMP | cytosol | 3.6.1.54 | WP_006948210.1 | -
EDTXS2: Endotoxin Synthesis (myristoyl transferase) | KDO(2)-lipid IV(A) with laurate + Myristoyl-ACP (n-C14:0ACP) => Acyl carrier protein + KDO(2)-lipid (A) | cytosol | 2.3.1.243 | - | -
LIPAabcpp: Lipid A transport via ABC system (periplasm) | ATP [cytosol] + H2O [cytosol] + KDO(2)-lipid (A) [cytosol] => ADP [cytosol] + H+ [cytosol] + Phosphate [cytosol] + KDO(2)-lipid (A) [periplasm] | several | - | WP_004364871.1 or WP_006948484.1 or WP_006949610.1 | -
PETNT161pp: Phosphoethanolamine transferase (c-C16:1) | KDO(2)-lipid (A) + Phosphatidylethanolamine (dihexadec-9enoyl, n-C16:1) => 1,2-Diacyl-sn-glycerol (dihexadec-9-enoyl, n-C16:1) + Phosphoethanolamine KDO(2)-lipid (A) | periplasm | - | WP_006949463.1 | -
ENLIPAtex: Phosphoethanolamine lipid A transport via vector (periplasm to extracellular) | Phosphoethanolamine KDO(2)-lipid (A) [periplasm] => Phosphoethanolamine KDO(2)-lipid (A) [extracellular space] | several | - | - | -
PETNT181pp: Phosphoethanolamine transferase (c-C16:1) | KDO(2)-lipid (A) + Phosphatidylethanolamine (dioctadec-11-enoyl, n-C18:1) => 1,2-Diacyl-sn-glycerol (dioctadec-11-enoyl, n-C18:1) + Phosphoethanolamine KDO(2)-lipid (A) | periplasm | - | WP_006949463.1 | -
EDTXS3: Endotoxin Synthesis (palmitoleoyl ACP) | Cis-hexadec-9-enoyl-[acyl-carrier protein] (n-C16:1) + KDO(2)-lipid IV(A) => Acyl carrier protein + KDO(2)-lipid IV(A) with palmitoleoyl | cytosol | - | - | -
EDTXS4: Endotoxin Synthesis (myristoyl transferase) | KDO(2)-lipid IV(A) with palmitoleoyl + Myristoyl-ACP (n-C14:0ACP) => Acyl carrier protein + Cold adapted KDO(2)-lipid (A) | cytosol | - | - | -
LIPACabcpp: Lipid (cold) A transport via ABC system (periplasm) | ATP [cytosol] + H2O [cytosol] + Cold adapted KDO(2)-lipid (A) [cytosol] => ADP [cytosol] + H+ [cytosol] + Phosphate [cytosol] + Cold adapted KDO(2)-lipid (A) [periplasm] | several | - | WP_004364871.1 or WP_006948484.1 | -
CLIPAtex: Cold lipid A transport via vector (periplasm to extracellular) | Cold adapted KDO(2)-lipid (A) [periplasm] => Cold adapted KDO(2)-lipid (A) [extracellular space] | several | - | - | -